Organism: endosymbiont of Bathymodiolus septemdierum str. Myojin knoll. Proteins placed by automatic annotation (unreviewed entries).

Member: UDP-glucose 4-epimerase (EC 5.1.3.2). Genes: galE (BSEPE_0706, A0A0P0URV1)
  UDP-alpha-D-glucose = UDP-alpha-D-galactose [RHEA:22168]

Pathway: galactose metabolism (carbohydrate metabolism) in endosymbiont of Bathymodiolus septemdierum str. Myojin knoll.
